Pathway: Caprolactam degradation - Acidiphilium cryptum
KEGG pathway acr00930
Organism: Acidiphilium cryptum (Prokaryotes > Bacteria > Alphaproteobacteria > Acidiphilium)
Genes are placed on KEGG's reference pathway by orthology. The organism may not use every step.
Class: Metabolism > Xenobiotics biodegradation and metabolism

Reactions:
- epsilon-Caprolactone => 6-Hydroxyhexanoic acid. epsilon-Caprolactone + H2O <=> 6-Hydroxyhexanoic acid (R03751, EC 3.1.1.17, 3.1.1.83). Catalysed by gluconolactonase: Acry_2591, Acry_2596; epsilon-lactone hydrolase: Acry_1086, Acry_0629.
- Adipyl-CoA => 5-Carboxy-2-pentenoyl-CoA. Adipyl-CoA + FAD <=> 5-Carboxy-2-pentenoyl-CoA + FADH2 (R06943, EC 1.3.99.-). Catalysed by acyl-CoA dehydrogenase: Acry_1556.
- 5-Carboxy-2-pentenoyl-CoA => (3S)-3-Hydroxyadipyl-CoA. 5-Carboxy-2-pentenoyl-CoA + H2O <=> (3S)-3-Hydroxyadipyl-CoA (R06942, EC 4.2.1.17). Catalysed by enoyl-CoA hydratase: Acry_1450.
- Cyclohexyl isocyanide => N-Cyclohexylformamide. N-Cyclohexylformamide <=> Cyclohexyl isocyanide + H2O (R05771, EC 4.2.1.103). Catalysed by cyclohexyl-isocyanide hydratase: Acry_0492.
